Lipid metabolism > glycerolipid biosynthesis > phosphatidylethanolamine > mitochondrial phosphatidylserine decarboxylation pathway > phosphatidylserine-transfer-dependent route > UPS2-Mdm35 phospholipid transfer complex > component UPS2
Magnolia biondii, MapMan bin assignment (PLAZA 5.0)

Identifier: 5.2.4.3.1.1.1
Parent bin: Lipid metabolism > glycerolipid biosynthesis > phosphatidylethanolamine > mitochondrial phosphatidylserine decarboxylation pathway > phosphatidylserine-transfer-dependent route > UPS2-Mdm35 phospholipid transfer complex

Genes assigned to this bin (2):
- MBI01_g27622_MAGBIO
- MBI17_g30524_MAGBIO
